Protein glycosylation in Pilimelia terevasa

Class: Protein modification. Proteins placed by automatic annotation (unreviewed entries).

Other members. Genes: GCM10010124_24190 (A0A8J3FIP8)
